Organism: Arachidicoccus rhizosphaerae. Proteins placed by automatic annotation (unreviewed entries).

Sub-pathway: L-proline from L-glutamate 5-semialdehyde
Step 1 of 1: pyrroline-5-carboxylate reductase (EC 1.5.1.2). Genes: proC (SAMN05192529_107109, A0A1H3Y760)
  L-proline + NAD(+) = (S)-1-pyrroline-5-carboxylate + NADH + 2 H(+) [RHEA:14105]
  L-proline + NADP(+) = (S)-1-pyrroline-5-carboxylate + NADPH + 2 H(+) [RHEA:14109]

Not placed at a step:
Other members. Genes: SAMN05192529_103134 (A0A1H3WLR5)

Pathway: L-proline biosynthesis (amino-acid biosynthesis) in Arachidicoccus rhizosphaerae.
